A KEGG organism pathway
Organism: Hydrogenophaga sp. SNF1 (Prokaryotes > Bacteria > Betaproteobacteria > Hydrogenophaga)
Derived from the reference map by orthology, which does not show that the pathway is active here.

Reaction sequence 1 (genes listed for only part of it)
1. Phenylacetic acid => Phenylacetyl-CoA. ATP + Phenylacetic acid + CoA <=> AMP + Diphosphate + Phenylacetyl-CoA (R02539, EC 6.2.1.30). Catalysed by phenylacetate-CoA ligase: paaK (SOM08_17250).
2. Phenylacetyl-CoA => 2-(1,2-Epoxy-1,2-dihydrophenyl)acetyl-CoA. Phenylacetyl-CoA + Oxygen + NADPH + H+ <=> 2-(1,2-Epoxy-1,2-dihydrophenyl)acetyl-CoA + H2O + NADP+ (R09838, EC 1.14.13.149). Catalysed by ring-1,2-phenylacetyl-CoA epoxidase subunit PaaA: paaA (SOM08_02485); ring-1,2-phenylacetyl-CoA epoxidase subunit PaaB: paaB (SOM08_02480); ring-1,2-phenylacetyl-CoA epoxidase subunit PaaC: paaC (SOM08_02475); ring-1,2-phenylacetyl-CoA epoxidase subunit PaaD: paaD (SOM08_02470); ring-1,2-phenylacetyl-CoA epoxidase subunit PaaE: SOM08_02465.
3. 2-(1,2-Epoxy-1,2-dihydrophenyl)acetyl-CoA <=> 2-Oxepin-2(3H)-ylideneacetyl-CoA (R09837, EC 5.3.3.18). Catalysed by 2-(1,2-epoxy-1,2-dihydrophenyl)acetyl-CoA isomerase: SOM08_17260, SOM08_20525.
4. 2-Oxepin-2(3H)-ylideneacetyl-CoA => 3-Oxo-5,6-dehydrosuberyl-CoA semialdehyde. Reaction R09836. No gene is listed for this step.
5. 3-Oxo-5,6-dehydrosuberyl-CoA semialdehyde => 3-Oxo-5,6-dehydrosuberyl-CoA. Reaction R09820. No gene is listed for this step.
6. 3-Oxo-5,6-dehydrosuberyl-CoA => 5-Carboxy-2-pentenoyl-CoA. 3-Oxo-5,6-dehydrosuberyl-CoA + CoA <=> 5-Carboxy-2-pentenoyl-CoA + Acetyl-CoA (R09839, EC 2.3.1.223). Catalysed by 2-(1,2-epoxy-1,2-dihydrophenyl)acetyl-CoA isomerase: SOM08_17260, SOM08_20525.
7. 5-Carboxy-2-pentenoyl-CoA => (3S)-3-Hydroxyadipyl-CoA. 5-Carboxy-2-pentenoyl-CoA + H2O <=> (3S)-3-Hydroxyadipyl-CoA (R06942, EC 4.2.1.17). Catalysed by enoyl-CoA hydratase: SOM08_17265, SOM08_17970, SOM08_20650.
8. (3S)-3-Hydroxyadipyl-CoA => 3-Oxoadipyl-CoA. (3S)-3-Hydroxyadipyl-CoA + NAD+ <=> 3-Oxoadipyl-CoA + NADH + H+ (R06941, EC 1.1.1.157). Catalysed by 3-hydroxybutyryl-CoA dehydrogenase: SOM08_06485, SOM08_13790, SOM08_18285, SOM08_20645.
9. 3-Oxoadipyl-CoA => Succinyl-CoA. Reaction R00829. No gene is listed for this step.

Further reactions
* trans-Cinnamate => cis-3-(3-Carboxyethenyl)-3,5-cyclohexadiene-1,2-diol. trans-Cinnamate + Oxygen + NADH + H+ <=> cis-3-(3-Carboxyethenyl)-3,5-cyclohexadiene-1,2-diol + NAD+ (R06783, EC 1.14.12.19). Catalysed by 3-phenylpropionate/trans-cinnamate dioxygenase ferredoxin reductase component: SOM08_20580, SOM08_21065.
* trans-3-Hydroxycinnamate => trans-2,3-Dihydroxycinnamate. trans-3-Hydroxycinnamate + Oxygen + NADH + H+ <=> trans-2,3-Dihydroxycinnamate + H2O + NAD+ (R06787, EC 1.14.13.127). Catalysed by 3-(3-hydroxy-phenyl)propionate hydroxylase: SOM08_13615, SOM08_16845.
* 2-Hydroxy-2,4-pentadienoate => 4-Hydroxy-2-oxopentanoate. 2-Hydroxy-2,4-pentadienoate + H2O <=> 4-Hydroxy-2-oxopentanoate (R02601, EC 4.2.1.80). Catalysed by 2-keto-4-pentenoate hydratase: SOM08_05450.
* 3-(3-Hydroxyphenyl)propanoic acid => 3-(2,3-Dihydroxyphenyl)propanoate. 3-(3-Hydroxyphenyl)propanoic acid + Oxygen + NADH + H+ <=> 3-(2,3-Dihydroxyphenyl)propanoate + H2O + NAD+ (R06786, EC 1.14.13.127). Catalysed by 3-(3-hydroxy-phenyl)propionate hydroxylase: SOM08_13615, SOM08_16845.
* Phenylpropanoate => cis-3-(Carboxy-ethyl)-3,5-cyclo-hexadiene-1,2-diol. Phenylpropanoate + Oxygen + NADH + H+ <=> cis-3-(Carboxy-ethyl)-3,5-cyclo-hexadiene-1,2-diol + NAD+ (R06782, EC 1.14.12.19). Catalysed by 3-phenylpropionate/trans-cinnamate dioxygenase ferredoxin reductase component: SOM08_20580, SOM08_21065.
* Phenylacetyl-CoA => Phenylacetic acid. Phenylacetyl-CoA + H2O <=> Phenylacetic acid + CoA (R09840, EC 3.1.2.-). Catalysed by acyl-CoA thioesterase: paaI (SOM08_17255).
* Phenylpyruvate <=> L-Phenylalanine. L-Phenylalanine + 2-Oxoglutarate <=> Phenylpyruvate + L-Glutamate (R00694, EC 2.6.1.57, 2.6.1.9). Catalysed by histidinol-phosphate aminotransferase: hisC (SOM08_04495), SOM08_10705, hisC (SOM08_17105); aromatic-amino-acid transaminase: SOM08_11865.
* D-Phenylalanine => Phenylpyruvate. D-Phenylalanine + H2O + Quinone <=> Phenylpyruvate + Ammonia + Hydroquinone (R01374, EC 1.4.5.1). Catalysed by D-amino-acid dehydrogenase: SOM08_00760, SOM08_13090, SOM08_14205.
* Phenylpyruvate => 2-Hydroxyphenylacetate. Phenylpyruvate + Oxygen <=> 2-Hydroxyphenylacetate + CO2 (R01372, EC 1.13.11.27). Catalysed by 4-hydroxyphenylpyruvate dioxygenase: hppD (SOM08_02140).
* D-Phenylalanine <=> Phenylpyruvate. D-Phenylalanine + 2-Oxoglutarate <=> Phenylpyruvate + D-Glutamate (R01582, EC 2.6.1.21). Catalysed by D-alanine transaminase: SOM08_21010.
* 2-Phenylacetamide => Phenylacetic acid. 2-Phenylacetamide + H2O <=> Phenylacetic acid + Ammonia (R02540, EC 3.5.1.4). Catalysed by amidase: SOM08_00160, SOM08_03370, SOM08_08110.
* L-Phenylalanine => 2-Phenylacetamide. L-Phenylalanine + Oxygen <=> 2-Phenylacetamide + CO2 (R00698, EC 1.11.1.21). Catalysed by catalase-peroxidase: katG (SOM08_01975).
* L-Phenylalanine => L-Tyrosine. Tetrahydrobiopterin + L-Phenylalanine + Oxygen <=> Dihydrobiopterin + L-Tyrosine + H2O (R01795, EC 1.14.16.1). Catalysed by phenylalanine-4-hydroxylase: phhA (SOM08_02135).

Compounds on the reference map, across all species
Pyruvate; Acetyl-CoA; Succinate; L-Phenylalanine; L-Tyrosine; Acetaldehyde; Succinyl-CoA; Fumarate; Phenylpyruvate; trans-Cinnamate; Benzoyl-CoA; Phenylacetyl-CoA; 2-Hydroxy-2,4-pentadienoate; Phenylacetaldehyde; 4-Hydroxyphenylacetate; 3-(2-Hydroxyphenyl)propanoate; trans-2-Hydroxycinnamate; alpha-Oxo-benzeneacetic acid; 3-Oxoadipyl-CoA; D-Phenylalanine; 2-Phenylacetamide; 2-Hydroxy-3-phenylpropenoate; N-Acetyl-L-phenylalanine; 4-Hydroxy-2-oxopentanoate; 3-(2,3-Dihydroxyphenyl)propanoate; Phenylacetylglutamine; 2-Hydroxy-6-oxonona-2,4-diene-1,9-dioate; Phenethylamine; 3-Hydroxyphenylacetate; Phenylacetylglycine; Phenyllactate; Phenylpropanoate; 2-Hydroxyphenylacetate; Phenylethyl alcohol; 2,6-Dihydroxyphenylacetate; Phenylacetic acid; 3-(3-Hydroxyphenyl)propanoic acid; cis-3-(Carboxy-ethyl)-3,5-cyclo-hexadiene-1,2-diol; trans-3-Hydroxycinnamate; cis-3-(3-Carboxyethenyl)-3,5-cyclohexadiene-1,2-diol; trans-2,3-Dihydroxycinnamate; 2-Hydroxy-6-ketononatrienedioate; 5-Carboxy-2-pentenoyl-CoA; (3S)-3-Hydroxyadipyl-CoA; Phenylglyoxylyl-CoA; 3-Oxo-5,6-dehydrosuberyl-CoA; 3-Oxo-5,6-dehydrosuberyl-CoA semialdehyde; 2-Oxepin-2(3H)-ylideneacetyl-CoA; 2-(1,2-Epoxy-1,2-dihydrophenyl)acetyl-CoA; Polyporic acid; Ascocorynin

This pathway is Phenylalanine metabolism - Hydrogenophaga sp. SNF1.
KEGG pathway hydr00360
Class: Metabolism > Amino acid metabolism

Related pathways
* Glycolysis / Gluconeogenesis; Citrate cycle (TCA cycle); Tyrosine metabolism; Benzoate degradation; Phenylalanine, tyrosine and tryptophan biosynthesis; Styrene degradation
